A KEGG organism pathway
Organism: Hypericibacter adhaerens (Prokaryotes > Bacteria > Alphaproteobacteria > Hypericibacter)
The steps and any description are KEGG's general ones. This genome's genes are matched to them by orthology.

Interactions and regulation (reference wiring, genes placed by orthology):
Orthophosphate is linked to FRZ61_49440 [phoR] (relation type not given).
FRZ61_49440 [phoR] activates phoB by phosphorylation.
Potassium cation is linked to FRZ61_09620 [envZ] (relation type not given).
FRZ61_09620 [envZ] activates ompR/FRZ61_09630 [ompR] by phosphorylation.
Potassium cation activates FRZ61_04090 [kdpD].
FRZ61_04090 [kdpD] activates FRZ61_04080 [kdpE] by phosphorylation.
FRZ61_04080 [kdpE] induces expression of kdpA, kdpB and kdpC.
glnD activates glnB.
glnB activates FRZ61_22080 [glnL].
FRZ61_22080 [glnL] activates FRZ61_22090 [glnG] by phosphorylation.
FRZ61_22090 [glnG] induces expression of spuI group (spuI, FRZ61_13580 [glnA], FRZ61_17130 [glnA], FRZ61_23150 [glnA], FRZ61_26710 [glnA], FRZ61_27310 [glnA], FRZ61_28300 [glnA], FRZ61_29580 [glnA], FRZ61_34030 [glnA]).
Nitrogen is linked to FRZ61_22080 [glnL] and FRZ61_22100 [ntrY] (relation type not given).
FRZ61_22100 [ntrY] activates FRZ61_22110 [ntrX] by phosphorylation.
FRZ61_01640 [chvG] activates FRZ61_01630 [chvI]/FRZ61_23630 [chvI] by phosphorylation.
The complex of FRZ61_09930 [cheA]/FRZ61_35260 [cheA] + FRZ61_02540 [mcp] group (FRZ61_02540 [mcp], FRZ61_04200 [mcp], FRZ61_09940 [mcp], FRZ61_13030 [mcp], FRZ61_35660 [mcp], FRZ61_35940 [mcp], FRZ61_41090 [mcp], FRZ61_45360 [mcp], FRZ61_49380 [mcp], FRZ61_51480 [mcp], FRZ61_51490 [mcp], FRZ61_51610 [mcp]) + FRZ61_09950 [cheW]/FRZ61_09970 [cheW]/FRZ61_35250 [cheW] activates FRZ61_11020 [cheY] group (FRZ61_11020 [cheY], FRZ61_33360 [cheY], FRZ61_34610 [cheY], FRZ61_35240 [cheY], FRZ61_42830 [cheY]) and cheB3/cheB1 by phosphorylation.
cheB3/cheB1 inhibits FRZ61_02540 [mcp] group by demethylation.
FRZ61_09960 [cheR]/FRZ61_35220 [cheR] activates FRZ61_02540 [mcp] group by methylation.
FRZ61_30530 [divK] activates FRZ61_23160 [pleC].
FRZ61_30530 [divK] indirectly inhibits FRZ61_34380 [cckA].
FRZ61_34380 [cckA] activates FRZ61_35270 [chpT] by phosphorylation.
FRZ61_35270 [chpT] inhibits cpdR by phosphorylation.
FRZ61_35270 [chpT] activates FRZ61_35200 [ctrA] by phosphorylation.
FRZ61_23160 [pleC] activates pleD by phosphorylation.
pleD is linked to 3',5'-Cyclic diGMP (relation type not given).
Oxygen is linked to FRZ61_02900 [fixL]/FRZ61_29830 [fixL] (relation type not given).
FRZ61_02900 [fixL]/FRZ61_29830 [fixL] activates FRZ61_29840 [fixJ]/FRZ61_29850 [fixJ] by phosphorylation.
cis-11-Methyl-2-dodecenoic acid/12-Methyltetradecanoic acid is linked to FRZ61_20990 [rpfC] (relation type not given).
FRZ61_20990 [rpfC] dissociates from FRZ61_20970 [rpfF].
regS activates regA by phosphorylation.
regA induces expression of FRZ61_00560 [CYC] group (FRZ61_00560 [CYC], FRZ61_02290 [CYC], FRZ61_04670 [CYC], FRZ61_25470 [CYC], FRZ61_27460 [CYC], FRZ61_33790 [CYC]), FRZ61_09330 [UQCRFS1]/FRZ61_43200 [UQCRFS1], FRZ61_09340 [CYTB], FRZ61_09350 [CYC1], FRZ61_06780 [ccoN], fixO2, FRZ61_06800 [ccoQ], fixP, FRZ61_31660 [cydA] and FRZ61_31670 [cydB].

Genes:
FRZ61_49440: hypothetical protein [K07636; EC 2.7.13.3]
phoB (FRZ61_49460): DNA-binding response regulator [K07657]
FRZ61_51720: alkaline phosphatase [K01113; EC 3.1.3.1]
pstS (FRZ61_30060): phosphate-binding protein PstS [K02040]
FRZ61_33290: acid phosphatase [K09474; EC 3.1.3.2]
FRZ61_09620: ATPase [K07638; EC 2.7.13.3]
FRZ61_09630: DNA-binding response regulator [K07659]
ompR (FRZ61_17770): DNA-binding response regulator [K07659]
FRZ61_12150: serine protease [K04771; EC 3.4.21.107]
FRZ61_38280: serine protease [K04771; EC 3.4.21.107]
FRZ61_18830: multidrug resistance protein [K07799]
FRZ61_18840: acriflavine resistance protein B [K07788]
FRZ61_27490: multidrug transporter [K07788]
FRZ61_34890: flagellin [K02406]
FRZ61_34930: flagellin [K02406]
FRZ61_17360: flagellar motor stator protein MotA [K02556]
FRZ61_35030: flagellar motor protein MotA [K02556]
FRZ61_04090: two-component sensor histidine kinase [K07646; EC 2.7.13.3]
FRZ61_04080: DNA-binding response regulator [K07667]
kdpA (FRZ61_04120): potassium-transporting ATPase potassium-binding subunit [K01546]
kdpB (FRZ61_04110): potassium-transporting ATPase ATP-binding subunit [K01547; EC 7.2.2.6]
kdpC (FRZ61_04100): potassium-transporting ATPase KdpC subunit [K01548]
FRZ61_21640: hypothetical protein [K07793]
FRZ61_21630: exported protein [K07795]
ctaA (FRZ61_43250): heme A synthase [K02259; EC 1.17.99.9]
dnaA (FRZ61_00010): chromosomal replication initiator protein DnaA [K02313]
FRZ61_01640: histidine kinase [K14980; EC 2.7.13.3]
FRZ61_01630: DNA-binding response regulator [K14981]
FRZ61_23630: DNA-binding response regulator [K14981]
ddpX (FRZ61_52350): D-alanyl-D-alanine dipeptidase [K08641; EC 3.4.13.22]
FRZ61_47250: CoA ester lyase [K01644; EC 4.1.3.34]
FRZ61_41700: NAD-dependent malic enzyme 4 [K00027; EC 1.1.1.38]
algD (FRZ61_03380): GDP-mannose 6-dehydrogenase [K00066; EC 1.1.1.132]
csrA2 (FRZ61_34450): carbon storage regulator [K03563]
FRZ61_45320: fatty acid desaturase [K10255; EC 1.14.19.23, 1.14.19.45]
FRZ61_06990: hypothetical protein [K02651]
FRZ61_07000: type IV pilus protein [K02651]
FRZ61_23980: hypothetical protein [K02279]
FRZ61_23990: hypothetical protein [K02280]
FRZ61_24020: hypothetical protein [K02283; EC 7.4.2.8]
FRZ61_24030: secretion protein F [K12510]
FRZ61_24040: hypothetical protein [K12511]
glnD (FRZ61_49360): bifunctional uridylyltransferase/uridylyl-removing enzyme [K00990; EC 2.7.7.59]
glnB (FRZ61_23140): nitrogen regulatory protein P-II [K04751]
FRZ61_22080: PAS domain-containing sensor histidine kinase [K07708; EC 2.7.13.3]
FRZ61_22090: nitrogen regulation protein NR(I) [K07712]
FRZ61_13580: glutamine synthetase [K01915; EC 6.3.1.2]
FRZ61_17130: glutamine synthetase [K01915; EC 6.3.1.2]
spuI (FRZ61_19650): glutamine synthetase [K01915; EC 6.3.1.2]
FRZ61_23150: glutamine synthetase [K01915; EC 6.3.1.2]
FRZ61_26710: glutamine synthetase [K01915; EC 6.3.1.2]
FRZ61_27310: glutamine synthetase [K01915; EC 6.3.1.2]
FRZ61_28300: glutamine synthetase [K01915; EC 6.3.1.2]
FRZ61_29580: glutamine synthetase [K01915; EC 6.3.1.2]
FRZ61_34030: glutamine synthetase [K01915; EC 6.3.1.2]
FRZ61_22100: PAS domain-containing sensor histidine kinase [K13598; EC 2.7.13.3]
FRZ61_22110: sigma-54-dependent Fis family transcriptional regulator [K13599]
thlA (FRZ61_06310): acetyl-CoA acetyltransferase [K00626; EC 2.3.1.9]
FRZ61_17720: 3-ketoacyl-CoA thiolase [K00626; EC 2.3.1.9]
yfcY (FRZ61_40530): acetyl-CoA acetyltransferase [K00626; EC 2.3.1.9]
atoB (FRZ61_44710): acetyl-CoA acetyltransferase [K00626; EC 2.3.1.9]
FRZ61_51360: acetyl-CoA acetyltransferase [K00626; EC 2.3.1.9]
dctA4 (FRZ61_30440): C4-dicarboxylate transport protein 4 [K11103]
FRZ61_02180: RNA polymerase sigma-54 factor [K03092]
FRZ61_09960: protein-glutamate O-methyltransferase [K00575; EC 2.1.1.80]
FRZ61_35220: chemotaxis protein CheR [K00575; EC 2.1.1.80]
FRZ61_02540: hypothetical protein [K03406]
FRZ61_04200: chemotaxis protein [K03406]
FRZ61_09940: hypothetical protein [K03406]
FRZ61_13030: methyl-accepting chemotaxis protein [K03406]
FRZ61_35660: chemotaxis protein [K03406]
FRZ61_35940: chemotaxis protein [K03406]
FRZ61_41090: hypothetical protein [K03406]
FRZ61_45360: methyl-accepting chemotaxis protein [K03406]
FRZ61_49380: methyl-accepting chemotaxis protein [K03406]
FRZ61_51480: methyl-accepting chemotaxis protein [K03406]
FRZ61_51490: methyl-accepting chemotaxis protein [K03406]
FRZ61_51610: chemotaxis protein [K03406]
FRZ61_09950: chemotaxis protein CheW [K03408]
FRZ61_09970: chemotaxis protein CheW [K03408]
FRZ61_35250: chemotaxis protein CheW [K03408]
FRZ61_09930: histidine kinase [K03407; EC 2.7.13.3]
FRZ61_35260: hypothetical protein [K03407; EC 2.7.13.3]
FRZ61_11020: hypothetical protein [K03413]
FRZ61_33360: hypothetical protein [K03413]
FRZ61_34610: response regulator [K03413]
FRZ61_35240: response regulator [K03413]
FRZ61_42830: response regulator [K03413]
cheB3 (FRZ61_09920): chemotaxis response regulator protein-glutamate methylesterase of group 3 operon [K03412; EC 3.1.1.61, 3.5.1.44]
cheB1 (FRZ61_35230): chemotaxis response regulator protein-glutamate methylesterase 1 [K03412; EC 3.1.1.61, 3.5.1.44]
FRZ61_23160: hypothetical protein [K07716; EC 2.7.13.3]
pleD (FRZ61_30520): PleD family two-component system response regulator [K02488; EC 2.7.7.65]
FRZ61_30530: response regulator [K11443]
FRZ61_34380: hybrid sensor histidine kinase/response regulator [K13587; EC 2.7.13.3]
FRZ61_35270: histidine phosphotransferase [K13588]
FRZ61_35200: DNA-binding response regulator [K13584]
cpdR (FRZ61_40540): transcriptional regulator [K13589]
FRZ61_43430: ABC transporter substrate-binding protein [K11688]
FRZ61_43570: membrane protein [K11689]
FRZ61_43560: C4-dicarboxylate ABC transporter [K11690]
FRZ61_02900: two-component sensor histidine kinase [K14986; EC 2.7.13.3]
FRZ61_29830: hypothetical protein [K14986; EC 2.7.13.3]
FRZ61_29840: DNA-binding response regulator [K14987]
FRZ61_29850: hypothetical protein [K14987]
FRZ61_35040: sigma-54-dependent Fis family transcriptional regulator [K10943]
FRZ61_20990: hybrid sensor histidine kinase/response regulator [K10715; EC 2.7.13.3]
FRZ61_16730: hypothetical protein [K10914]
FRZ61_20970: enoyl-CoA hydratase [K13816]
regS (FRZ61_00380): ATPase [K15011; EC 2.7.13.3]
regA (FRZ61_00390): photosynthetic apparatus regulatory protein RegA [K15012]
FRZ61_09330: ubiquinol-cytochrome c reductase iron-sulfur subunit [K00411; EC 7.1.1.8]
FRZ61_43200: ubiquinol-cytochrome c reductase iron-sulfur subunit [K00411; EC 7.1.1.8]
FRZ61_09340: cytochrome b [K00412]
FRZ61_09350: cytochrome c [K00413]
FRZ61_00560: hypothetical protein [K08738]
FRZ61_02290: cytochrome c [K08738]
FRZ61_04670: hypothetical protein [K08738]
FRZ61_25470: cytochrome C protein [K08738]
FRZ61_27460: cytochrome c [K08738]
FRZ61_33790: hypothetical protein [K08738]
FRZ61_06780: cytochrome c oxidase, cbb3-type subunit I [K00404; EC 7.1.1.9]
fixO2 (FRZ61_06790): cytochrome c oxidase, cbb3-type subunit II [K00405]
FRZ61_06800: hypothetical protein [K00407]
fixP (FRZ61_06810): Cbb3-type cytochrome c oxidase subunit [K00406]
FRZ61_31660: cytochrome ubiquinol oxidase subunit I [K00425; EC 7.1.1.7]
FRZ61_31670: ubiquinol oxidase subunit II, cyanide insensitive [K00426; EC 7.1.1.7]
FRZ61_38550: type I secretion protein TolC [K12340]
FRZ61_49290: phosphotyrosine protein phosphatase [K25307; EC 3.1.3.48]
FRZ61_13690: UDP-N-acetyl glucosamine 2-epimerase [K01791; EC 5.1.3.14]
FRZ61_48180: hypothetical protein [K20975; EC 2.7.13.3]

This pathway is Two-component system - Hypericibacter adhaerens.
KEGG pathway hadh02020
Class: Environmental Information Processing > Signal transduction
